Organism: Zea mays
Source: MapMan bin assignment (MapMan store resource 537)

Genes assigned to this bin (4):
- LOC100279500 (uncharacterized LOC100279500)
- LOC100280168 (Protein LONGIFOLIA 2)
- LOC103633403 (protein LONGIFOLIA 1)
- LOC103647243 (protein LONGIFOLIA 1)

MapMan bin: Cell division > cytokinesis > preprophase microtubule organization > TON1-TRM-PP2A (TTP) preprophase band formation complex > component TRM
Identifier: 13.4.1.2.2
Parent bin: Cell division > cytokinesis > preprophase microtubule organization > TON1-TRM-PP2A (TTP) preprophase band formation complex
